# Uracil Degradation III (PW685856)

Organism: Alistipes shahii WAL 8301
Category: Metabolic
Propagated by homology from PW002026

## Genes in the diagram
AL1_21970, AL1_18180, AL1_05230, AL1_22100, AL1_11590, AL1_25390

## Compounds and other labels in the diagram
2-Aminoacrylic acid; 3-Aminoacrylate; Ammonium; an unknown oxidized electron acceptor; an unknown reduced electron acceptor; Carbamic acid; Carbon dioxide; Flavin Mononucleotide; FMNH2; Hydrogen Ion; Hydroxypropionic acid; Malonic semialdehyde; NADP; NADPH; Oxygen; Peroxyaminoacrylate; Uracil; Water

## Summary
Uracil is a pyrimidine nucleobase found in RNA, and can be used as a source of nitrogen for E. coli. There are at least three pathways through which uracil is degraded. This one begins with uracil, which originates from purine degradation. The putative monooxygenase enzyme rutA catalyzes the breakdown of uracil into peroxyaminoacrylate, using FMNH2 as a cofactor. Peroxyaminoacrylate is then broken down into both carbamic acid and 3-aminoacrylate following the addition of a water molecule by the putative isochorismatase family protein rutB. Carbamic acid can then spontaneously, with the addition of a hydrogen ion, split into an ammonium ion and a molecule of carbon dioxide. 3-aminoacrylate, on the other hand, is catalyzed by the UPF0076 protein rutC to form 2-aminoacrylic acid. This compound enters into a reaction catalyzed by protein rutD, which adds a water molecule and hydrogen ion and forms malonic semialdehyde with ammonium being a byproduct. Finally, the putative NADH dehydrogenase/NAD(P)H nitroreductase rutE complex converts malonic semialdehyde into hydroxypropionic acid, which is then used to form other necessary chemicals. The ammonium ions produced will be the important source of nitrogen for the bacteria.